XMP biosynthesis via de novo pathway in Desulfosporosinus acididurans

Class: Purine metabolism. Proteins placed by automatic annotation (unreviewed entries).

Sub-pathway: XMP from IMP
Step 1 of 1: IMP dehydrogenase (EC 1.1.1.205). Genes: guaB_1 (DEAC_c03950, A0A0J1ITK9)
  IMP + NAD(+) + H2O = XMP + NADH + H(+) [RHEA:11708]
